Organism: Janthinobacterium tructae. Proteins placed by automatic annotation (unreviewed entries).

Sub-pathway: xanthine from guanine
Step 1 of 1: guanine deaminase (EC 3.5.4.3). Genes: guaD (FJQ89_22915, A0A4Y6RJ48)
  guanine + H2O + H(+) = xanthine + NH4(+) [RHEA:14665]

Pathway: guanine degradation (purine metabolism) in Janthinobacterium tructae.
